Organism: endosymbiont of Acanthamoeba UWC8, genome GCF_000730245.1 (Alphaproteobacteria); 10 of 16 orthologous groups of one pathway present.

- GltA, Citrate synthase (COG0372; EC 2.3.3.16): I862_RS05075 (WP_233485234.1, 443 aa)
- AcnA, Aconitase A (COG1048; EC 4.2.1.3): I862_RS01040 (WP_038537937.1, 892 aa)
- LeuB, Isocitrate dehydrogenase (COG0473; EC 1.1.1.42): I862_RS02640 (WP_038538669.1, 479 aa)
- SucA, 2-oxoglutarate dehydrogenase complex, dehydrogenase (E1) component (COG0567; EC 1.2.4.2): I862_RS00760 (WP_038537798.1, 946 aa)
- SucD, Succinyl-CoA synthetase, alpha subunit (COG0074; EC 6.2.1.5): I862_RS01905 (WP_038538362.1, 292 aa)
- SucC, Succinyl-CoA synthetase, beta subunit (COG0045; EC 6.2.1.5): I862_RS01900 (WP_038538358.1, 393 aa)
- SdhA, Succinate dehydrogenase, flavoprotein subunit (COG1053; EC 1.3.5.1): I862_RS03115 (WP_038538882.1, 594 aa)
- SdhB/FrdB, Succinate dehydrogenase, Fe-S protein subunit (COG0479; EC 1.3.5.1): I862_RS03735 (WP_038539066.1, 260 aa)
- FumC, Fumarase hydratase, class II (COG0114; EC 4.2.1.2): I862_RS06990 (WP_038540513.1, 465 aa)
- Mdh, Malate dehydrogenase (COG0039; EC 1.1.1.37): I862_RS00305 (WP_038537610.1, 318 aa)
Not found in this genome: AcnB (COG1049), Icd (COG0538), IcdM (COG2838), TtdA (COG1951), FumA (COG1838), AllD (COG2055)

Pathway or system: TCA cycle.
